Oxidative phosphorylation in Massilia polaris

Class: Energy metabolism. Proteins placed by automatic annotation (unreviewed entries).

Member: cytochrome-c oxidase (EC 7.1.1.9). Genes: ccoN (HHL21_07625, A0A848HIB5), ctaD (HHL21_11070, A0A848HN64), ctaD (HHL21_15915, A0A848HTA6)
  4 Fe(II)-[cytochrome c] + O2 + 8 H(+)(in) = 4 Fe(III)-[cytochrome c] + 2 H2O + 4 H(+)(out) [RHEA:11436]
Other members. Genes: ccoP (HHL21_07610, A0A848HM34)
